Pathway: Pyrimidine metabolism - Zootoca vivipara (common lizard)
KEGG pathway zvi00240
Organism: Zootoca vivipara (common lizard) (Eukaryotes > Animals > Reptiles > Squamata)
The steps and any description are KEGG's general ones. This genome's genes are matched to them by orthology.
Class: Metabolism > Nucleotide metabolism

## Pyrimidine degradation, uracil => beta-alanine, thymine => 3-aminoisobutanoate (module M00046, complete in this genome)
Step 1: Uracil <=> 5,6-Dihydrouracil. 5,6-Dihydrouracil + NADP+ <=> Uracil + NADPH + H+ (R00978, EC 1.3.1.2). Catalysed by dihydropyrimidine dehydrogenase (NADP+): DPYD (118089265).
Step 2: 5,6-Dihydrouracil <=> 3-Ureidopropionate. 5,6-Dihydrouracil + H2O <=> 3-Ureidopropionate (R02269, EC 3.5.2.2). Catalysed by dihydropyrimidinase: DPYS (118089790).
Step 3: 3-Ureidopropionate => beta-Alanine. 3-Ureidopropionate + H2O <=> beta-Alanine + CO2 + Ammonia (R00905, EC 3.5.1.6). Catalysed by beta-ureidopropionase: UPB1 (118076090).
Step 4: New starting compound: Thymine <=> (R)-5,6-Dihydrothymine. (R)-5,6-Dihydrothymine + NADP+ <=> Thymine + NADPH + H+ (R01415, EC 1.3.1.2). Catalysed by dihydropyrimidine dehydrogenase (NADP+): DPYD.
Step 5: (R)-5,6-Dihydrothymine <=> (R)-3-Ureidoisobutyrate. (R)-5,6-Dihydrothymine + H2O <=> (R)-3-Ureidoisobutyrate (R03055, EC 3.5.2.2). Catalysed by dihydropyrimidinase: DPYS.
Step 6: (R)-3-Ureidoisobutyrate => (R)-3-Amino-2-methylpropanoate. (R)-3-Ureidoisobutyrate + H2O <=> (R)-3-Amino-2-methylpropanoate + CO2 + Ammonia (R04666, EC 3.5.1.6). Catalysed by beta-ureidopropionase: UPB1.

## Pyrimidine deoxyribonucleotide biosynthesis, UDP => dTTP (module M00938, complete in this genome)
Step 1: UDP => dUDP. dUDP + Thioredoxin disulfide + H2O <=> Thioredoxin + UDP (R02018, EC 1.17.4.1). Catalysed by ribonucleoside-diphosphate reductase subunit M1: RRM1 (118085579); ribonucleoside-diphosphate reductase subunit M2: 118078621, RRM2 (118082392), RRM2B (118090210).
Step 2: dUDP <=> dUTP. ATP + dUDP <=> ADP + dUTP (R02331, EC 2.7.4.6). Catalysed by nucleoside-diphosphate kinase: 118079269, NME1 (118079773), 118079775, NME7 (118084689), NME6 (118091325), NME3 (118092589), NME4 (118092964); adenylate/nucleoside-diphosphate kinase: AK9 (118082195).
Step 3: dUTP => dUMP. dUTP + H2O <=> dUMP + Diphosphate (R02100, EC 3.6.1.23). Catalysed by dUTP diphosphatase: DUT (118093151).
Step 4: dUMP => dTMP. dUMP + 5,10-Methylenetetrahydrofolate <=> Dihydrofolate + dTMP (R02101, EC 2.1.1.45). Catalysed by thymidylate synthase: TYMS (118090176).
Step 5: dTMP => dTDP. ATP + dTMP <=> ADP + dTDP (R02094, EC 2.7.4.9). Catalysed by dTMP kinase: DTYMK (118093518).
Step 6: dTDP <=> dTTP. ATP + dTDP <=> ADP + dTTP (R02093, EC 2.7.4.6). Catalysed by nucleoside-diphosphate kinase: 118079269, NME1, 118079775, NME7, NME6, NME3, NME4; adenylate/nucleoside-diphosphate kinase: AK9.

## Pyrimidine ribonucleotide biosynthesis, UMP => UDP/UTP,CDP/CTP (module M00052, complete in this genome)
Step 1: UMP <=> UDP. ATP + UMP <=> ADP + UDP (R00158, EC 2.7.4.14). Catalysed by UMP-CMP kinase: CMPK1 (118088654); UMP-CMP kinase 2, mitochondrial: CMPK2 (118082778).
Step 2: UDP <=> UTP. ATP + UDP <=> ADP + UTP (R00156, EC 2.7.4.6). Catalysed by nucleoside-diphosphate kinase: 118079269, NME1, 118079775, NME7, NME6, NME3, NME4; adenylate/nucleoside-diphosphate kinase: AK9.
Step 3: UTP => CTP. ATP + UTP + Ammonia <=> ADP + Orthophosphate + CTP (R00571, EC 6.3.4.2). Catalysed by CTP synthase: CTPS2 (118085438), CTPS1 (118086041). Alternatively: ATP + UTP + L-Glutamine + H2O <=> ADP + Orthophosphate + CTP + L-Glutamate (R00573, EC 6.3.4.2). Catalysed by CTP synthase: CTPS2, CTPS1.
Step 4: CTP <=> CDP. ATP + CDP <=> ADP + CTP (R00570, EC 2.7.4.6). Catalysed by nucleoside-diphosphate kinase: 118079269, NME1, 118079775, NME7, NME6, NME3, NME4; adenylate/nucleoside-diphosphate kinase: AK9.

## Deoxyribonucleotide biosynthesis, ADP/GDP/CDP/UDP => dATP/dGTP/dCTP/dUTP (module M00053, complete in this genome)
Step 1: ADP => dADP. dADP + Thioredoxin disulfide + H2O <=> Thioredoxin + ADP (R02017, EC 1.17.4.1). Catalysed by ribonucleoside-diphosphate reductase subunit M1: RRM1; ribonucleoside-diphosphate reductase subunit M2: 118078621, RRM2, RRM2B.
Step 2: dADP => dATP. ATP + dADP <=> ADP + dATP (R01137, EC 2.7.4.6). Catalysed by nucleoside-diphosphate kinase: 118079269, NME1, 118079775, NME7, NME6, NME3, NME4; adenylate/nucleoside-diphosphate kinase: AK9.
Step 3: New starting compound: GDP => dGDP. dGDP + Thioredoxin disulfide + H2O <=> GDP + Thioredoxin (R02019, EC 1.17.4.1). Catalysed by ribonucleoside-diphosphate reductase subunit M1: RRM1; ribonucleoside-diphosphate reductase subunit M2: 118078621, RRM2, RRM2B.
Step 4: dGDP => dGTP. ATP + dGDP <=> ADP + dGTP (R01857, EC 2.7.4.6). Catalysed by nucleoside-diphosphate kinase: 118079269, NME1, 118079775, NME7, NME6, NME3, NME4; adenylate/nucleoside-diphosphate kinase: AK9.
Step 5: New starting compound: CDP => dCDP. dCDP + Thioredoxin disulfide + H2O <=> Thioredoxin + CDP (R02024, EC 1.17.4.1). Catalysed by ribonucleoside-diphosphate reductase subunit M1: RRM1; ribonucleoside-diphosphate reductase subunit M2: 118078621, RRM2, RRM2B.
Step 6: dCDP <=> dCTP. ATP + dCDP <=> ADP + dCTP (R02326, EC 2.7.4.6). Catalysed by nucleoside-diphosphate kinase: 118079269, NME1, 118079775, NME7, NME6, NME3, NME4; adenylate/nucleoside-diphosphate kinase: AK9.
Step 7: New starting compound: UDP => dUDP. Reaction R02018 (RRM1, 118078621, RRM2, RRM2B), as in step 1 of module M00938.
Step 8: dUDP <=> dUTP. Reaction R02331 (118079269, NME1, 118079775, NME7, NME6, NME3, NME4, AK9), as in step 2 of module M00938.

## De novo pyrimidine biosynthesis, glutamine (+ PRPP) => UMP (module M00051, partly present)
Step 1: L-Glutamine => Carbamoyl phosphate. 2 ATP + L-Glutamine + HCO3- + H2O <=> 2 ADP + Orthophosphate + L-Glutamate + Carbamoyl phosphate (R00575, EC 6.3.5.5). Catalysed by carbamoyl-phosphate synthase / aspartate carbamoyltransferase / dihydroorotase: CAD (118082583).
Step 2: Carbamoyl phosphate => N-Carbamoyl-L-aspartate. Carbamoyl phosphate + L-Aspartate <=> Orthophosphate + N-Carbamoyl-L-aspartate (R01397, EC 2.1.3.2). Catalysed by carbamoyl-phosphate synthase / aspartate carbamoyltransferase / dihydroorotase: CAD.
Step 3: N-Carbamoyl-L-aspartate <=> (S)-Dihydroorotate. (S)-Dihydroorotate + H2O <=> N-Carbamoyl-L-aspartate (R01993, EC 3.5.2.3). Catalysed by carbamoyl-phosphate synthase / aspartate carbamoyltransferase / dihydroorotase: CAD.
Step 4: (S)-Dihydroorotate <=> Orotate. (S)-Dihydroorotate + Quinone <=> Orotate + Hydroquinone (R01868, EC 1.3.5.2). Catalysed by dihydroorotate dehydrogenase: DHODH (118086427).
Step 5: Orotate + 5-Phospho-alpha-D-ribose 1-diphosphate <=> Orotidine 5'-phosphate. Orotidine 5'-phosphate + Diphosphate <=> Orotate + 5-Phospho-alpha-D-ribose 1-diphosphate (R01870, EC 2.4.2.10). Catalysed by uridine monophosphate synthetase: UMPS (118091854).
Step 6: Orotidine 5'-phosphate => UMP. Orotidine 5'-phosphate <=> UMP + CO2 (R00965, EC 4.1.1.23). Catalysed by uridine monophosphate synthetase: UMPS.

## Further reactions
* UMP => Uridine. UMP + H2O <=> Uridine + Orthophosphate (R00963, EC 3.1.3.5). Catalysed by 5'-nucleotidase: NT5C (118079817), NT5C1B (118082467), LOC118086598 (118086598), NT5C1A (118087578), LOC118088225 (118088225), NT5M (118093177), NT5C2 (118093475); 5'-nucleotidase: NT5E (118082284).
* Uridine => UMP. ATP + Uridine <=> ADP + UMP (R00964, EC 2.7.1.48). Catalysed by uridine kinase: UCK2 (118078514), LOC118082928 (118082928), UCK1 (118083791), UCKL1 (118088585).
* Uracil <=> Pseudouridine 5'-phosphate. Uracil + D-Ribose 5-phosphate <=> Pseudouridine 5'-phosphate + H2O (R01055, EC 4.2.1.70). Catalysed by pseudouridylate synthase / pseudouridine kinase: 118091279.
* Uridine => UMP. UTP + Uridine <=> UDP + UMP (R00967). Catalysed by uridine kinase: UCK2, LOC118082928, UCK1, UCKL1.
* Uridine => UMP. GTP + Uridine <=> GDP + UMP (R00968, EC 2.7.1.48). Catalysed by uridine kinase: UCK2, LOC118082928, UCK1, UCKL1.
* Uridine => UMP. ITP + Uridine <=> IDP + UMP (R00970). Catalysed by uridine kinase: UCK2, LOC118082928, UCK1, UCKL1.
* Uridine <=> Uracil. Uridine + Orthophosphate <=> Uracil + alpha-D-Ribose 1-phosphate (R01876, EC 2.4.2.3). Catalysed by uridine phosphorylase: UPP1 (118082831), UPP2 (118093097), 118096746.
* Uridine => UMP. dGTP + Uridine <=> dGDP + UMP (R01880). Catalysed by uridine kinase: UCK2, LOC118082928, UCK1, UCKL1.
* Uridine => UMP. dTTP + Uridine <=> dTDP + UMP (R02097). Catalysed by uridine kinase: UCK2, LOC118082928, UCK1, UCKL1.
* Uridine => UMP. dCTP + Uridine <=> dCDP + UMP (R02327). Catalysed by uridine kinase: UCK2, LOC118082928, UCK1, UCKL1.
* Uridine => UMP. dUTP + Uridine <=> dUDP + UMP (R02332). Catalysed by uridine kinase: UCK2, LOC118082928, UCK1, UCKL1.
* UDP => UMP. UDP + H2O <=> UMP + Orthophosphate (R00155, EC 3.6.1.5, 3.6.1.6). Catalysed by apyrase: ENTPD8 (118084325), ENTPD3 (118092237), ENTPD1 (118093796); ectonucleoside triphosphate diphosphohydrolase 5/6: ENTPD5 (118082003), ENTPD6 (118083042); soluble calcium-activated nucleotidase 1: CANT1 (118079715); ectonucleoside triphosphate diphosphohydrolase 4: ENTPD4 (118097012).
* dUMP => dUDP. ATP + dUMP <=> ADP + dUDP (R02098, EC 2.7.4.9). Catalysed by dTMP kinase: DTYMK.
* dUMP => Deoxyuridine. dUMP + H2O <=> Deoxyuridine + Orthophosphate (R02102, EC 3.1.3.5, 3.1.3.89). Catalysed by 5'-nucleotidase: NT5C, NT5C1B, LOC118086598, NT5C1A, LOC118088225, NT5M, NT5C2; 5'-deoxynucleotidase: HDDC2 (118082188); 5'-nucleotidase: NT5E.
* Deoxyuridine => dUMP. ATP + Deoxyuridine <=> ADP + dUMP (R02099, EC 2.7.1.21). Catalysed by thymidine kinase: TK1 (118079729), TK2 (118087092).
* Deoxyuridine <=> Uracil. Deoxyuridine + Orthophosphate <=> Uracil + 2-Deoxy-D-ribose 1-phosphate (R02484, EC 2.4.2.3, 2.4.2.4). Catalysed by uridine phosphorylase: UPP1, UPP2, 118096746; thymidine phosphorylase: 118077437, TYMP (118091545).
* dTMP => Thymidine. dTMP + H2O <=> Thymidine + Orthophosphate (R01569, EC 3.1.3.5, 3.1.3.89). Catalysed by 5'-nucleotidase: NT5C, NT5C1B, LOC118086598, NT5C1A, LOC118088225, NT5M, NT5C2; 5'-deoxynucleotidase: HDDC2; 5'-nucleotidase: NT5E.
* Thymidine => dTMP. ATP + Thymidine <=> ADP + dTMP (R01567, EC 2.7.1.21). Catalysed by thymidine kinase: TK1, TK2.
* Thymidine <=> Thymine + 2-Deoxy-D-ribose 1-phosphate. Thymidine + Orthophosphate <=> Thymine + 2-Deoxy-D-ribose 1-phosphate (R01570, EC 2.4.2.4). Catalysed by thymidine phosphorylase: 118077437, TYMP.
* dTDP => dTMP. dTDP + H2O <=> dTMP + Orthophosphate (R02092, EC 3.6.1.5). Catalysed by apyrase: ENTPD8, ENTPD3, ENTPD1.
* dTTP => dTDP. dTTP + H2O <=> dTDP + Orthophosphate (R02095, EC 3.6.1.5). Catalysed by apyrase: ENTPD8, ENTPD3, ENTPD1.
* dTTP => dTMP. dTTP + H2O <=> dTMP + Diphosphate (R11323, EC 3.6.1.9, 3.6.1.-). Catalysed by ectonucleotide pyrophosphatase/phosphodiesterase family member 1/3: ENPP1 (118082097), ENPP3 (118082098); putative bifunctional nucleoside triphosphate pyrophosphatase / methyltransferase: ASMTL (118084910).
* UTP => UDP. UTP + H2O <=> UDP + Orthophosphate (R00159, EC 3.6.1.5). Catalysed by apyrase: ENTPD8, ENTPD3, ENTPD1.
* UTP => UMP. UTP + H2O <=> UMP + Diphosphate (R00662, EC 3.6.1.9, 3.6.1.-). Catalysed by ectonucleotide pyrophosphatase/phosphodiesterase family member 1/3: ENPP1, ENPP3; putative bifunctional nucleoside triphosphate pyrophosphatase / methyltransferase: ASMTL.
* CTP => CMP. CTP + H2O <=> CMP + Diphosphate (R00515, EC 3.6.1.9, 3.6.1.-). Catalysed by ectonucleotide pyrophosphatase/phosphodiesterase family member 1/3: ENPP1, ENPP3; putative bifunctional nucleoside triphosphate pyrophosphatase / methyltransferase: ASMTL.
* Cytidine => CMP. ATP + Cytidine <=> ADP + CMP (R00513, EC 2.7.1.48). Catalysed by uridine kinase: UCK2, LOC118082928, UCK1, UCKL1.
* CMP => Cytidine. CMP + H2O <=> Cytidine + Orthophosphate (R00511, EC 3.1.3.5, 3.1.3.91). Catalysed by 5'-nucleotidase: NT5C, NT5C1B, LOC118086598, NT5C1A, LOC118088225, NT5M, NT5C2; 5'-nucleotidase: NT5E; 7-methylguanosine nucleotidase: NT5C3A (118091776), NT5C3B (118094496).
* Cytidine => CMP. UTP + Cytidine <=> UDP + CMP (R00516). Catalysed by uridine kinase: UCK2, LOC118082928, UCK1, UCKL1.
* CMP <=> CDP. ATP + CMP <=> ADP + CDP (R00512, EC 2.7.4.14). Catalysed by UMP-CMP kinase: CMPK1; UMP-CMP kinase 2, mitochondrial: CMPK2.
* CDP => CMP. CDP + H2O <=> CMP + Orthophosphate (R00514, EC 3.6.1.5). Catalysed by apyrase: ENTPD8, ENTPD3, ENTPD1.
* dCTP => dCMP. dCTP + H2O <=> dCMP + Diphosphate (R01668, EC 3.6.1.12). Catalysed by dCTP diphosphatase: DCTPP1 (118094306).
* dCMP => dUMP. dCMP + H2O <=> dUMP + Ammonia (R01663, EC 3.5.4.12). Catalysed by dCMP deaminase: DCTD (118084417).
* dCMP => Deoxycytidine. dCMP + H2O <=> Deoxycytidine + Orthophosphate (R01664, EC 3.1.3.5, 3.1.3.89). Catalysed by 5'-nucleotidase: NT5C, NT5C1B, LOC118086598, NT5C1A, LOC118088225, NT5M, NT5C2; 5'-deoxynucleotidase: HDDC2; 5'-nucleotidase: NT5E.
* Deoxycytidine => dCMP. ATP + Deoxycytidine <=> ADP + dCMP (R01666, EC 2.7.1.74). Catalysed by deoxycitidine/deoxyadenosine/deoxyguanosine kinase: DCK (118079063), 118080404.
* dCMP <=> dCDP. ATP + dCMP <=> ADP + dCDP (R01665, EC 2.7.4.14). Catalysed by UMP-CMP kinase: CMPK1; UMP-CMP kinase 2, mitochondrial: CMPK2.
* 2'-Deoxy-5-hydroxymethylcytidine-5'-diphosphate => 2'-Deoxy-5-hydroxymethylcytidine-5'-triphosphate. 2'-Deoxy-5-hydroxymethylcytidine-5'-diphosphate + ATP <=> 2'-Deoxy-5-hydroxymethylcytidine-5'-triphosphate + ADP (R00139, EC 2.7.4.6). Catalysed by nucleoside-diphosphate kinase: 118079269, NME1, 118079775, NME7, NME6, NME3, NME4.
* Deoxycytidine => Deoxyuridine. Deoxycytidine + H2O <=> Deoxyuridine + Ammonia (R02485, EC 3.5.4.5). Catalysed by cytidine deaminase: CDA (118087880).
* Cytidine => CMP. GTP + Cytidine <=> GDP + CMP (R00517, EC 2.7.1.48). Catalysed by uridine kinase: UCK2, LOC118082928, UCK1, UCKL1.
* Cytidine => CMP. dATP + Cytidine <=> dADP + CMP (R01548). Catalysed by uridine kinase: UCK2, LOC118082928, UCK1, UCKL1.
* Cytidine => Uridine. Cytidine + H2O <=> Uridine + Ammonia (R01878, EC 3.5.4.5). Catalysed by cytidine deaminase: CDA.
* Cytidine => CMP. dGTP + Cytidine <=> dGDP + CMP (R02091). Catalysed by uridine kinase: UCK2, LOC118082928, UCK1, UCKL1.
* Cytidine => CMP. dCTP + Cytidine <=> dCDP + CMP (R02371). Catalysed by uridine kinase: UCK2, LOC118082928, UCK1, UCKL1.
* Cytidine => CMP. dUTP + Cytidine <=> dUDP + CMP (R02372). Catalysed by uridine kinase: UCK2, LOC118082928, UCK1, UCKL1.
* CTP => CDP. CTP + H2O <=> CDP + Orthophosphate (R00569, EC 3.6.1.5). Catalysed by apyrase: ENTPD8, ENTPD3, ENTPD1.
* P1,P4-Bis(5'-uridyl) tetraphosphate => UTP. P1,P4-Bis(5'-uridyl) tetraphosphate + H2O <=> UTP + UMP (R00969, EC 3.6.1.17). Catalysed by bis(5'-nucleosidyl)-tetraphosphatase: NUDT2 (118077353).
* Pseudouridine => Pseudouridine 5'-phosphate. ATP + Pseudouridine <=> ADP + Pseudouridine 5'-phosphate (R03315, EC 2.7.1.83). Catalysed by pseudouridylate synthase / pseudouridine kinase: 118091279.

## Modules complete in this genome
* Pyrimidine degradation, uracil => beta-alanine, thymine => 3-aminoisobutanoate (M00046)
* Pyrimidine ribonucleotide biosynthesis, UMP => UDP/UTP,CDP/CTP (M00052)
* Deoxyribonucleotide biosynthesis, ADP/GDP/CDP/UDP => dATP/dGTP/dCTP/dUTP (M00053)
* Pyrimidine deoxyribonucleotide biosynthesis, UDP => dTTP (M00938)
